One subsystem of EMBL GEMs Paenibacillus larvae subsp larvae ATCC 9545, a genome-scale metabolic model of Paenibacillus larvae subsp larvae ATCC 9545: 4 reactions and 13 genes.
The model file names no subsystems; reactions are grouped by the subsystem or pathway that their identifiers have in BiGG, VMH, KEGG or MetaCyc, so a group may be only a fragment of its pathway.

reaction | equation | compartment | EC | gene rule | PMID
NADH dehydrogenase (ubiquinone-8 ) | H+ + NADH + Ubiquinone-8 => NAD+ + Ubiquinol-8 | cytosol | - | WP_023484024.1 or WP_036654194.1 | -
NADPH Quinone Reductase (Ubiquinone-8) | H+ + NADPH + Ubiquinone-8 => NADP+ + Ubiquinol-8 | cytosol | - | WP_077585249.1 | -
QRr | H+ + NADPH + Ubiquinone => NADP+ + Ubiquinol | cytosol | - | WP_023482904.1 | -
Thioredoxin reductase (NADPH) | H+ + NADPH + Oxidized thioredoxin => NADP+ + Reduced thioredoxin | cytosol | 1.8.1.9 | WP_023482560.1 or WP_023482565.1 or WP_023483296.1 or WP_023483913.1 or WP_023485024.1 or WP_024094868.1 or WP_036657535.1 or WP_036658131.1 or (WP_023482565.1 and WP_023483303.1) or (WP_023483303.1 and WP_023485024.1) or (WP_023483913.1 and WP_023485024.1) | -

Genes: WP_023484024.1, WP_036654194.1, WP_077585249.1, WP_023482904.1, WP_023482560.1, WP_023482565.1, WP_023483296.1, WP_023483913.1, WP_023485024.1, WP_024094868.1, WP_036657535.1, WP_036658131.1, WP_023483303.1

Subsystem: Oxidative Phosphorylation